One subsystem of EMBL GEMs Aerococcus urinae CCUG36881, a genome-scale metabolic model of Aerococcus urinae CCUG36881: 5 reactions and 3 genes.
The model file names no subsystems; reactions are grouped by the subsystem or pathway that their identifiers have in BiGG, VMH, KEGG or MetaCyc, so a group may be only a fragment of its pathway.

1. Oxoglutarate dehydrogenase (dihydrolipoamide S-succinyltransferase), EC 2.3.1.61
   CoA + S Succinyldihydrolipoamide -> Succinyl-CoA + Dihydrolipoamide  (cytosol)

2. Succinyl-CoA synthetase (ADP-forming), EC 6.2.1.5
   ATP + CoA + Succinate <-> ADP + Phosphate + Succinyl-CoA  (cytosol)

3. Citrate lyase, EC 4.1.3.6
   Citrate -> Acetate + Oxaloacetate  (cytosol)

4. Malate dehydrogenase, EC 1.1.1.37
   L-Malate + NAD+ <-> H+ + NADH + Oxaloacetate  (cytosol)
   Genes: AWM73_RS00820 or AWM73_RS06725

5. Fumarase, EC 4.2.1.2
   Fumarate + H2O <-> L-Malate  (cytosol)
   Genes: AWM73_RS08380

Genes: AWM73_RS08380, AWM73_RS00820, AWM73_RS06725

Subsystem: Citric Acid Cycle